Citrate cycle (TCA cycle) - Populus euphratica (Euphrates poplar)
KEGG pathway peu00020
Organism: Populus euphratica (Euphrates poplar) (Eukaryotes > Plants > Eudicots > Willow family)
Projected from a reference pathway through KEGG orthologs, so not all of it need apply to this organism.
Class: Metabolism > Carbohydrate metabolism

The citrate cycle (TCA cycle, Krebs cycle) is an important aerobic pathway for the final steps of the oxidation of carbohydrates and fatty acids. The cycle starts with acetyl-CoA, the activated form of acetate, derived from glycolysis and pyruvate oxidation for carbohydrates and from beta oxidation of fatty acids. The two-carbon acetyl group in acetyl-CoA is transferred to the four-carbon compound of oxaloacetate to form the six-carbon compound of citrate. In a series of reactions two carbons in citrate are oxidized to CO2 and the reaction pathway supplies NADH for use in the oxidative phosphorylation and other metabolic processes. The pathway also supplies important precursor metabolites including 2-oxoglutarate. At the end of the cycle the remaining four-carbon part is transformed back to oxaloacetate. According to the genome sequence data, many organisms seem to lack genes for the full cycle, but contain genes for specific segments.

Citrate cycle, first carbon oxidation, oxaloacetate => 2-oxoglutarate (module M00010, complete in this genome):
1. Oxaloacetate + Acetyl-CoA <=> Citrate. Citrate + CoA <=> Acetyl-CoA + H2O + Oxaloacetate (R00351, EC 2.3.3.1). Catalysed by citrate synthase: 105113273, ATCS (105109319), CSY3 (105132119).
2. Citrate <=> Isocitrate. Citrate <=> cis-Aconitate + H2O (R01325, EC 4.2.1.3). Catalysed by aconitate hydratase: 105141670, 105142723, 105124086. Then: Isocitrate <=> cis-Aconitate + H2O (R01900, EC 4.2.1.3). Catalysed by aconitate hydratase: 105141670, 105142723, 105124086. Alternatively: Citrate <=> Isocitrate (R01324, EC 4.2.1.3). Catalysed by aconitate hydratase: 105141670, 105142723, 105124086.
3. Isocitrate => 2-Oxoglutarate. Isocitrate + NADP+ <=> Oxalosuccinate + NADPH + H+ (R01899, EC 1.1.1.42). Catalysed by isocitrate dehydrogenase: 105141713, 105135288, 105118257, 105112062, 105116445. Then: Oxalosuccinate <=> 2-Oxoglutarate + CO2 (R00268, EC 1.1.1.42). Catalysed by isocitrate dehydrogenase: 105141713, 105135288, 105118257, 105112062, 105116445. Alternatively: Isocitrate + NADP+ <=> 2-Oxoglutarate + CO2 + NADPH + H+ (R00267, EC 1.1.1.42). Catalysed by isocitrate dehydrogenase: 105141713, 105135288, 105118257, 105112062, 105116445. Alternatively: Isocitrate + NAD+ <=> 2-Oxoglutarate + CO2 + NADH + H+ (R00709, EC 1.1.1.41). Catalysed by isocitrate dehydrogenase (NAD+): 105116268, 105113020, 105118999, 105124016, 105108334, 105142551, 105115310, 105136957.

Pyruvate oxidation, pyruvate => acetyl-CoA (module M00307, complete in this genome):
1. Pyruvate + Thiamin diphosphate => 2-(alpha-Hydroxyethyl)thiamine diphosphate. Pyruvate + Thiamin diphosphate <=> 2-(alpha-Hydroxyethyl)thiamine diphosphate + CO2 (R00014, EC 1.2.4.1). Catalysed by pyruvate dehydrogenase E1 component subunit alpha: 105132390, 105112575, 105126251; pyruvate dehydrogenase E1 component subunit beta: 105110004, 105118701, 105119837, 105123061, 105133740.
2. 2-(alpha-Hydroxyethyl)thiamine diphosphate + Enzyme N6-(lipoyl)lysine <=> [Dihydrolipoyllysine-residue acetyltransferase] S-acetyldihydrolipoyllysine + Thiamin diphosphate (R03270, EC 1.2.4.1). Catalysed by pyruvate dehydrogenase E1 component subunit alpha: 105132390, 105112575, 105126251; pyruvate dehydrogenase E1 component subunit beta: 105110004, 105118701, 105119837, 105123061, 105133740.
3. [Dihydrolipoyllysine-residue acetyltransferase] S-acetyldihydrolipoyllysine <=> Acetyl-CoA + Enzyme N6-(dihydrolipoyl)lysine. Acetyl-CoA + Enzyme N6-(dihydrolipoyl)lysine <=> CoA + [Dihydrolipoyllysine-residue acetyltransferase] S-acetyldihydrolipoyllysine (R02569, EC 2.3.1.12). Catalysed by pyruvate dehydrogenase E2 component (dihydrolipoyllysine-residue acetyltransferase): 105108941, 105115545, 105115255, LTA2 (105113514), EMB3003 (105135124), 105115070.
  Alternative to steps 1-3: Pyruvate => Acetyl-CoA. Pyruvate + CoA + NAD+ <=> Acetyl-CoA + CO2 + NADH + H+ (R00209, EC 1.2.1.104). Catalysed by pyruvate dehydrogenase E1 component subunit alpha: 105132390, 105112575, 105126251; pyruvate dehydrogenase E1 component subunit beta: 105110004, 105118701, 105119837, 105123061, 105133740; dihydrolipoyl dehydrogenase: 105118992, 105122055, 105114975, LPD1 (105122725), 105115793; pyruvate dehydrogenase E2 component (dihydrolipoyllysine-residue acetyltransferase): 105108941, 105115545, 105115255, LTA2, EMB3003, 105115070.
4. Enzyme N6-(dihydrolipoyl)lysine <=> Enzyme N6-(lipoyl)lysine. Enzyme N6-(dihydrolipoyl)lysine + NAD+ <=> Enzyme N6-(lipoyl)lysine + NADH + H+ (R07618, EC 1.8.1.4). Catalysed by dihydrolipoyl dehydrogenase: 105118992, 105122055, 105114975, LPD1, 105115793.

Citrate cycle (TCA cycle, Krebs cycle) (module M00009, partly present):
1. Acetyl-CoA + Oxaloacetate <=> Citrate. Reaction R00351 (105113273, ATCS, CSY3), as in step 1 of module M00010.
2. Citrate <=> Isocitrate. Reaction R01325 (105141670, 105142723, 105124086), as in step 2 of module M00010. Then: Reaction R01900 (105141670, 105142723, 105124086), as in step 2 of module M00010. Alternatively: Reaction R01324 (105141670, 105142723, 105124086), as in step 2 of module M00010.
3. Isocitrate => 2-Oxoglutarate. Reaction R01899 (105141713, 105135288, 105118257, 105112062, 105116445), as in step 3 of module M00010. Then: Reaction R00268 (105141713, 105135288, 105118257, 105112062, 105116445), as in step 3 of module M00010. Alternatively: Reaction R00267 (105141713, 105135288, 105118257, 105112062, 105116445), as in step 3 of module M00010. Alternatively: Reaction R00709 (105116268, 105113020, 105118999, 105124016, 105108334, 105142551, 105115310, 105136957), as in step 3 of module M00010.
4. 2-Oxoglutarate + Enzyme N6-(lipoyl)lysine => [Dihydrolipoyllysine-residue succinyltransferase] S-succinyldihydrolipoyllysine. 2-Oxoglutarate + Thiamin diphosphate <=> 3-Carboxy-1-hydroxypropyl-ThPP + CO2 (R00621, EC 1.2.4.2). Catalysed by 2-oxoglutarate dehydrogenase E1 component: 105125321, 105127504, 105127669. Then: 3-Carboxy-1-hydroxypropyl-ThPP + Enzyme N6-(lipoyl)lysine <=> [Dihydrolipoyllysine-residue succinyltransferase] S-succinyldihydrolipoyllysine + Thiamin diphosphate (R03316, EC 1.2.4.2). Catalysed by 2-oxoglutarate dehydrogenase E1 component: 105125321, 105127504, 105127669. Alternatively: 2-Oxoglutarate + Enzyme N6-(lipoyl)lysine <=> [Dihydrolipoyllysine-residue succinyltransferase] S-succinyldihydrolipoyllysine + CO2 (R01700, EC 1.2.4.2). Catalysed by 2-oxoglutarate dehydrogenase E1 component: 105125321, 105127504, 105127669.
5. [Dihydrolipoyllysine-residue succinyltransferase] S-succinyldihydrolipoyllysine <=> Succinyl-CoA + Enzyme N6-(dihydrolipoyl)lysine. Succinyl-CoA + Enzyme N6-(dihydrolipoyl)lysine <=> CoA + [Dihydrolipoyllysine-residue succinyltransferase] S-succinyldihydrolipoyllysine (R02570, EC 2.3.1.61). Catalysed by 2-oxoglutarate dehydrogenase E2 component (dihydrolipoamide succinyltransferase): 105119062, 105141254.
6. Enzyme N6-(dihydrolipoyl)lysine <=> Enzyme N6-(lipoyl)lysine. Reaction R07618 (105118992, 105122055, 105114975, LPD1, 105115793), as in step 4 of module M00307.
7. Succinyl-CoA <=> Succinate. GTP + Succinate + CoA <=> GDP + Orthophosphate + Succinyl-CoA (R00432, EC 6.2.1.4). Catalysed by succinyl-CoA synthetase alpha subunit: 105142015, 105110360, 105123937; succinyl-CoA synthetase beta subunit: 105115284, 105125615. Alternatively: ITP + Succinate + CoA <=> IDP + Orthophosphate + Succinyl-CoA (R00727, EC 6.2.1.4). Catalysed by succinyl-CoA synthetase alpha subunit: 105142015, 105110360, 105123937; succinyl-CoA synthetase beta subunit: 105115284, 105125615.
8. Succinate <=> Fumarate. Quinone + Succinate <=> Hydroquinone + Fumarate (R02164, EC 1.3.5.1). Catalysed by succinate dehydrogenase (ubiquinone) flavoprotein subunit: 105110408, 105126570; succinate dehydrogenase (ubiquinone) iron-sulfur subunit: SDH2-2 (105140198).
9. Fumarate <=> (S)-Malate. (S)-Malate <=> Fumarate + H2O (R01082, EC 4.2.1.2). Catalysed by fumarate hydratase, class II: FUM1 (105113344).
10. (S)-Malate <=> Oxaloacetate. (S)-Malate + NAD+ <=> Oxaloacetate + NADH + H+ (R00342, EC 1.1.1.37). Catalysed by malate dehydrogenase: 105129924, 105120762, 105120763, 105129446, 105120034; malate dehydrogenase: 105123285, 105123286, 105139985, 105109696, 105112651, 105107256, 105140820, 105115016, 105120290, PMDH1 (105123788).

Further reactions:
  Acetyl-CoA + Oxaloacetate <=> Citrate. ATP + Citrate + CoA <=> ADP + Orthophosphate + Acetyl-CoA + Oxaloacetate (R00352, EC 2.3.3.8). Catalysed by ATP citrate (pro-S)-lyase: 105132358, 105122521, 105125203, 105135700.
  Oxaloacetate => Phosphoenolpyruvate. ATP + Oxaloacetate <=> ADP + Phosphoenolpyruvate + CO2 (R00341, EC 4.1.1.49). Catalysed by phosphoenolpyruvate carboxykinase (ATP): 105120459, 105123811.

Compounds on the reference map, across all species:
Pyruvate; Acetyl-CoA; 2-Oxoglutarate; Oxaloacetate; Succinate; Thiamin diphosphate; Phosphoenolpyruvate; Succinyl-CoA; Fumarate; (S)-Malate; Citrate; Isocitrate; cis-Aconitate; 2-(alpha-Hydroxyethyl)thiamine diphosphate; Oxalosuccinate; 3-Carboxy-1-hydroxypropyl-ThPP; Enzyme N6-(lipoyl)lysine; Enzyme N6-(dihydrolipoyl)lysine; [Dihydrolipoyllysine-residue succinyltransferase] S-succinyldihydrolipoyllysine; [Dihydrolipoyllysine-residue acetyltransferase] S-acetyldihydrolipoyllysine

Modules complete in this genome:
  Citrate cycle, first carbon oxidation, oxaloacetate => 2-oxoglutarate (M00010)
  Gluconeogenesis, oxaloacetate => fructose-6P (M00003)
  Pyruvate oxidation, pyruvate => acetyl-CoA (M00307)

Related pathways:
  Glycolysis / Gluconeogenesis; Ascorbate and aldarate metabolism; Fatty acid biosynthesis; Fatty acid elongation; Fatty acid degradation; Oxidative phosphorylation; Arginine biosynthesis; Alanine, aspartate and glutamate metabolism; Valine, leucine and isoleucine degradation; Tyrosine metabolism; D-Amino acid metabolism; Glyoxylate and dicarboxylate metabolism
